Methane metabolism - Coenobita brevimanus (land hermit crab)
KEGG pathway cbrm00680
Organism: Coenobita brevimanus (land hermit crab)
Genes are placed on KEGG's reference pathway by orthology. The organism may not use every step.
Only part of this genome's gene assignments is listed here.
Class: Metabolism > Energy metabolism

Reactions
* Acetate <=> Acetyl-CoA. ATP + Acetate + CoA <=> AMP + Diphosphate + Acetyl-CoA (R00235, EC 6.2.1.1). Catalysed by acetyl-CoA synthetase: AcCoAS (145405781), 145414704.
* 2-Phospho-D-glycerate <=> 3-Phospho-D-glycerate (R01518, EC 5.4.2.11). Catalysed by 2,3-bisphosphoglycerate-dependent phosphoglycerate mutase: 145406105.
